1,4-dihydroxy-2-naphthoate biosynthesis in Amycolatopsis thermoflava

Class: Quinol/quinone metabolism. Proteins placed by automatic annotation (unreviewed entries).

Sub-pathway: 1,4-dihydroxy-2-naphthoate from chorismate
Step 2 of 7: 2-succinyl-5-enolpyruvyl-6-hydroxy-3-cyclohexene-1-carboxylic-acid synthase (EC 2.2.1.9). Genes: menD (EDD35_2922, A0A3N2GVB5)
  isochorismate + 2-oxoglutarate + H(+) = 5-enolpyruvoyl-6-hydroxy-2-succinyl-cyclohex-3-ene-1-carboxylate + CO2 [RHEA:25593]
Step 4 of 7: o-succinylbenzoate synthase (EC 4.2.1.113). Genes: menC (EDD35_4139, A0A3N2GYL2)
  (1R,6R)-6-hydroxy-2-succinyl-cyclohexa-2,4-diene-1-carboxylate = 2-succinylbenzoate + H2O [RHEA:10196]
Step 6 of 7: 1,4-dihydroxy-2-naphthoyl-CoA synthase (EC 4.1.3.36). Genes: menB (EDD35_7819, A0A3N2G600), menB (EDD35_7835, A0A3N2G617), menB (EDD35_2923, A0A3N2GXI4)
  2-succinylbenzoyl-CoA + H(+) = 1,4-dihydroxy-2-naphthoyl-CoA + H2O [RHEA:26562]

Not placed at a step:
Other members. Genes: EDD35_6554 (A0A3N2H5F0)
